# Chromatin organisation > post-translational histone modification > PRC1 bifunctional histone ubiquitination and methylation reader complex > core components

Organism: Zostera marina
Source: MapMan bin assignment (PLAZA 5.0)

Chromatin organisation > post-translational histone modification > PRC1 bifunctional histone ubiquitination and methylation reader complex > core components > modification writer component BMI1 (2):
Zosma05g22660, Zosma06g23960

Chromatin organisation > post-translational histone modification > PRC1 bifunctional histone ubiquitination and methylation reader complex > core components > modification writer component RING1 (2):
Zosma05g21010, Zosma03g22930

Chromatin organisation > post-translational histone modification > PRC1 bifunctional histone ubiquitination and methylation reader complex > core components > regulatory component EMF1 (2):
- Zosma05g25220
- Zosma06g12220

Chromatin organisation > post-translational histone modification > PRC1 bifunctional histone ubiquitination and methylation reader complex > core components > modification reader component LHP1 (1):
- Zosma02g18510

Chromatin organisation > post-translational histone modification > PRC1 bifunctional histone ubiquitination and methylation reader complex > core components > LHP1-regulatory component ELP1 (1):
Zosma03g29040

Identifier: 12.3.6.1
Parent bin: Chromatin organisation > post-translational histone modification > PRC1 bifunctional histone ubiquitination and methylation reader complex
Child terms with annotated genes: Chromatin organisation > post-translational histone modification > PRC1 bifunctional histone ubiquitination and methylation reader complex > core components > modification writer component BMI1 (2); Chromatin organisation > post-translational histone modification > PRC1 bifunctional histone ubiquitination and methylation reader complex > core components > modification writer component RING1 (2); Chromatin organisation > post-translational histone modification > PRC1 bifunctional histone ubiquitination and methylation reader complex > core components > regulatory component EMF1 (2); Chromatin organisation > post-translational histone modification > PRC1 bifunctional histone ubiquitination and methylation reader complex > core components > modification reader component LHP1 (1); Chromatin organisation > post-translational histone modification > PRC1 bifunctional histone ubiquitination and methylation reader complex > core components > LHP1-regulatory component ELP1 (1)
